Myo-inositol biosynthesis in Anhinga rufa

Class: Polyol metabolism. Proteins placed by automatic annotation (unreviewed entries).

Sub-pathway: myo-inositol from D-glucose 6-phosphate
Step 1 of 2: inositol-3-phosphate synthase (EC 5.5.1.4). Genes: Isyna1a (ANHRUF_R10740, A0A7L3GAY7)
  D-glucose 6-phosphate = 1D-myo-inositol 3-phosphate [RHEA:10716]

Not placed at a step:
Other members. Genes: Impa1 (ANHRUF_R09671, A0A7L3G3Z6)
